Organism: Apilactobacillus ozensis DSM 23829 = JCM 17196. Proteins placed by automatic annotation (unreviewed entries).

Member: acyl phosphate:glycerol-3-phosphate acyltransferase (EC 2.3.1.275). Genes: plsY (FD06_GL000612, A0A0R2AQ41)
  an acyl phosphate + sn-glycerol 3-phosphate = a 1-acyl-sn-glycero-3-phosphate + phosphate [RHEA:34075]
Member: phosphate acyltransferase (EC 2.3.1.274). Genes: plsX (FD06_GL000170, A0A0R2AQM1)
  a fatty acyl-[ACP] + phosphate = an acyl phosphate + holo-[ACP] [RHEA:42292]

Pathway: phospholipid metabolism (lipid metabolism) in Apilactobacillus ozensis DSM 23829 = JCM 17196.
